Organism: Plasmodiophora brassicae. Proteins placed by automatic annotation (unreviewed entries).

Member: UDP-glucose 4-epimerase (EC 5.1.3.2). Genes: PBRA_002892 (A0A0G4J5R8)
  UDP-alpha-D-glucose = UDP-alpha-D-galactose [RHEA:22168]

Pathway: galactose metabolism (carbohydrate metabolism) in Plasmodiophora brassicae.
